Citric Acid Cycle in Xanthomonas phaseoli pv. manihotis str. CIO151
Subsystem of Xam_void_CSM_workspace (davidoctaviobotero/Xpm_metabolic_model), a genome-scale metabolic model of Xanthomonas phaseoli pv. manihotis str. CIO151. It holds 9 reactions and 14 genes.
The model file names no subsystems; reactions are grouped by the subsystem or pathway that their identifiers have in BiGG, VMH, KEGG or MetaCyc, so a group may be only a fragment of its pathway.

- NAD+ + CoA + 2-Oxoglutarate -> NADH + CO2 + Succinyl-CoA in the cytosol. 2-Oxogluterate dehydrogenase (EC 1.2.1.52, 1.2.4.2, 1.8.1.4), encoded by 1185660.4.peg.1389 or 1185660.4.peg.1386 or (1185660.4.peg.1388 or 1185660.4.peg.1387).
- Citrate -> H2O + Cis-Aconitate in the cytosol. Aconitase (half-reaction A, Citrate hydro-lyase) (EC 4.2.1.3), encoded by 1185660.4.peg.1925 and 1185660.4.peg.1925.
- H2O + Cis-Aconitate -> Isocitrate in the cytosol. Aconitase (half-reaction B, Isocitrate hydro-lyase) (EC 4.2.1.3), encoded by 1185660.4.peg.1925 and 1185660.4.peg.1925.
- H2O + Acetyl-CoA + Oxaloacetate -> H+ + CoA + Citrate in the cytosol. Citrate synthase (EC 2.3.3.1, 2.3.3.16, 2.3.3.3), encoded by 1185660.4.peg.3216 or 1185660.4.peg.3284.
- H+ + FAD + Succinate -> FADH2 + Fumarate in the cytosol. FRD (EC 1.3.5.1), encoded by 1185660.4.peg.2332 or 1185660.4.peg.2331 or (1185660.4.peg.2330 and 1185660.4.peg.2328 and unknown gene).
- Fumarate + Menaquinol 8 -> Menaquinone 8 + Succinate in the cytosol. Fumarate reductase, encoded by 1185660.4.peg.2330 or (1185660.4.peg.2332 and unknown gene and 1185660.4.peg.2331 and unknown genes or (1185660.4.peg.2328 and 1185660.4.peg.2330).
- Fumarate + 2-Demethylmenaquinol 8 -> 2-Demethylmenaquinone 8 + Succinate in the cytosol. Fumarate reductase (EC 1.3.99.1), encoded by 1185660.4.peg.2330 or unknown genes and 1185660.4.peg.2331 and 1185660.4.peg.2332 and unknown gene) or (1185660.4.peg.2330 and 1185660.4.peg.2328).
- H2O + Fumarate -> L-Malate in the cytosol. Fumarase (EC 4.2.1.2), encoded by 1185660.4.peg.1324 or 1185660.4.peg.1397.
- NAD+ + L-Malate -> H+ + NADH + Oxaloacetate in the cytosol. Malate dehydrogenase (EC 1.1.1.299, 1.1.1.37), encoded by 1185660.4.peg.1036 or 1185660.4.peg.1036.